Organism: Shewanella oneidensis MR-1. Proteins placed by automatic annotation (unreviewed entries).

Member: inosine kinase (EC 2.7.1.73). Genes: gsk (SO_2020, Q8EFF3)
  inosine + ATP = IMP + ADP + H(+) [RHEA:21140]
  guanosine + ATP = GMP + ADP + H(+) [RHEA:27710]

Pathway: GMP biosynthesis via salvage pathway (purine metabolism) in Shewanella oneidensis MR-1.
